LPS core biosynthesis in Aquirhabdus parva

Class: Bacterial outer membrane biogenesis. Proteins placed by automatic annotation (unreviewed entries).

Member: lipid IVA 3-deoxy-D-manno-octulosonic acid transferase (EC 2.4.99.12). Genes: HYN46_02485 (A0A345P3I4)
  lipid IVA (E. coli) + CMP-3-deoxy-beta-D-manno-octulosonate = alpha-Kdo-(2->6)-lipid IVA (E. coli) + CMP + H(+) [RHEA:28066]
